D-alanine biosynthesis in Lentilactobacillus buchneri subsp. silagei CD034

Class: Amino-acid biosynthesis. Proteins placed by automatic annotation (unreviewed entries).

Sub-pathway: D-alanine from L-alanine
Step 1 of 1: alanine racemase (EC 5.1.1.1). Genes: alr (LBUCD034_1633, J9W2P8)
  L-alanine = D-alanine [RHEA:20249]
